Enterobactin biosynthesis in Rugamonas aquatica

Class: Siderophore biosynthesis. Proteins placed by automatic annotation (unreviewed entries).

Member. Genes: GEV02_01930 (A0A6A7MUT2)
  apo-[peptidyl-carrier protein] + CoA = holo-[peptidyl-carrier protein] + adenosine 3',5'-bisphosphate + H(+) [RHEA:46228]
  apo-[aryl-carrier protein] + CoA = holo-[aryl-carrier protein] + adenosine 3',5'-bisphosphate + H(+) [RHEA:48404]
